ecModel_batch_curated (Yeast-Species-GEMs, ec_Tetrapisispora_blattae_GEM): AGE-RAGE signaling pathway in diabetic complications
Organism: Henningerozyma blattae
16 reactions and 1 gene.

reaction | equation | compartment | EC | gene rule | PMID
r_3082No1: PI 4,5-P2 phospholipase C (1-16:0, 2-16:1), cytoplasm (No1) | H2O + 1-phosphatidyl-1D-myo-inositol 4,5-bisphosphate (1-16:0, 2-16:1) + 3.2023e-07 prot_I2GWJ1 -> H+ + diglyceride (1-16:0, 2-16:1) + 1D-myo-inositol 1,4,5-trisphosphate | cytoplasm | - | I2GWJ1_TETBL | -
r_3083No1: PI 4,5-P2 phospholipase C (1-16:1, 2-16:1), cytoplasm (No1) | H2O + 1-phosphatidyl-1D-myo-inositol 4,5-bisphosphate (1-16:1, 2-16:1) + 3.2023e-07 prot_I2GWJ1 -> H+ + 1D-myo-inositol 1,4,5-trisphosphate + diglyceride (1-16:1, 2-16:1) | cytoplasm | - | I2GWJ1_TETBL | -
r_3084No1: PI 4,5-P2 phospholipase C (1-18:0, 2-16:1), cytoplasm (No1) | H2O + 1-phosphatidyl-1D-myo-inositol 4,5-bisphosphate (1-18:0, 2-16:1) + 3.2023e-07 prot_I2GWJ1 -> H+ + 1D-myo-inositol 1,4,5-trisphosphate + diglyceride (1-18:0, 2-16:1) | cytoplasm | - | I2GWJ1_TETBL | -
r_3085No1: PI 4,5-P2 phospholipase C (1-18:1, 2-16:1), cytoplasm (No1) | H2O + 1-phosphatidyl-1D-myo-inositol 4,5-bisphosphate (1-18:1, 2-16:1) + 3.2023e-07 prot_I2GWJ1 -> H+ + 1D-myo-inositol 1,4,5-trisphosphate + diglyceride (1-18:1, 2-16:1) | cytoplasm | - | I2GWJ1_TETBL | -
r_3086No1: PI 4,5-P2 phospholipase C (1-16:0, 2-18:1), cytoplasm (No1) | H2O + 1-phosphatidyl-1D-myo-inositol 4,5-bisphosphate (1-16:0, 2-18:1) + 3.2023e-07 prot_I2GWJ1 -> H+ + 1D-myo-inositol 1,4,5-trisphosphate + diglyceride (1-16:0, 2-18:1) | cytoplasm | - | I2GWJ1_TETBL | -
r_3087No1: PI 4,5-P2 phospholipase C (1-16:1, 2-18:1), cytoplasm (No1) | H2O + 1-phosphatidyl-1D-myo-inositol 4,5-bisphosphate (1-16:1, 2-18:1) + 3.2023e-07 prot_I2GWJ1 -> H+ + 1D-myo-inositol 1,4,5-trisphosphate + diglyceride (1-16:1, 2-18:1) | cytoplasm | - | I2GWJ1_TETBL | -
r_3088No1: PI 4,5-P2 phospholipase C (1-18:0, 2-18:1), cytoplasm (No1) | H2O + 1-phosphatidyl-1D-myo-inositol 4,5-bisphosphate (1-18:0, 2-18:1) + 3.2023e-07 prot_I2GWJ1 -> H+ + 1D-myo-inositol 1,4,5-trisphosphate + diglyceride (1-18:0, 2-18:1) | cytoplasm | - | I2GWJ1_TETBL | -
r_3089No1: PI 4,5-P2 phospholipase C (1-18:1, 2-18:1), cytoplasm (No1) | H2O + 1-phosphatidyl-1D-myo-inositol 4,5-bisphosphate (1-18:1, 2-18:1) + 3.2023e-07 prot_I2GWJ1 -> H+ + 1D-myo-inositol 1,4,5-trisphosphate + diglyceride (1-18:1, 2-18:1) | cytoplasm | - | I2GWJ1_TETBL | -
r_3090No1: PI 4,5-P2 phospholipase C (1-16:0, 2-16:1), nucleus (No1) | H2O [nucleus] + 1-phosphatidyl-1D-myo-inositol 4,5-bisphosphate (1-16:0, 2-16:1) [nucleus] + 3.2023e-07 prot_I2GWJ1 [cytoplasm] -> 1D-myo-inositol 1,4,5-trisphosphate [nucleus] + H+ [nucleus] + diglyceride (1-16:0, 2-16:1) [nucleus] | several | - | I2GWJ1_TETBL | -
r_3091No1: PI 4,5-P2 phospholipase C (1-16:1, 2-16:1), nucleus (No1) | H2O [nucleus] + 1-phosphatidyl-1D-myo-inositol 4,5-bisphosphate (1-16:1, 2-16:1) [nucleus] + 3.2023e-07 prot_I2GWJ1 [cytoplasm] -> 1D-myo-inositol 1,4,5-trisphosphate [nucleus] + H+ [nucleus] + diglyceride (1-16:1, 2-16:1) [nucleus] | several | - | I2GWJ1_TETBL | -
r_3092No1: PI 4,5-P2 phospholipase C (1-18:0, 2-16:1), nucleus (No1) | H2O [nucleus] + 1-phosphatidyl-1D-myo-inositol 4,5-bisphosphate (1-18:0, 2-16:1) [nucleus] + 3.2023e-07 prot_I2GWJ1 [cytoplasm] -> 1D-myo-inositol 1,4,5-trisphosphate [nucleus] + H+ [nucleus] + diglyceride (1-18:0, 2-16:1) [nucleus] | several | - | I2GWJ1_TETBL | -
r_3093No1: PI 4,5-P2 phospholipase C (1-18:1, 2-16:1), nucleus (No1) | H2O [nucleus] + 1-phosphatidyl-1D-myo-inositol 4,5-bisphosphate (1-18:1, 2-16:1) [nucleus] + 3.2023e-07 prot_I2GWJ1 [cytoplasm] -> 1D-myo-inositol 1,4,5-trisphosphate [nucleus] + H+ [nucleus] + diglyceride (1-18:1, 2-16:1) [nucleus] | several | - | I2GWJ1_TETBL | -
r_3094No1: PI 4,5-P2 phospholipase C (1-16:0, 2-18:1), nucleus (No1) | H2O [nucleus] + 1-phosphatidyl-1D-myo-inositol 4,5-bisphosphate (1-16:0, 2-18:1) [nucleus] + 3.2023e-07 prot_I2GWJ1 [cytoplasm] -> 1D-myo-inositol 1,4,5-trisphosphate [nucleus] + H+ [nucleus] + diglyceride (1-16:0, 2-18:1) [nucleus] | several | - | I2GWJ1_TETBL | -
r_3095No1: PI 4,5-P2 phospholipase C (1-16:1, 2-18:1), nucleus (No1) | H2O [nucleus] + 1-phosphatidyl-1D-myo-inositol 4,5-bisphosphate (1-16:1, 2-18:1) [nucleus] + 3.2023e-07 prot_I2GWJ1 [cytoplasm] -> 1D-myo-inositol 1,4,5-trisphosphate [nucleus] + H+ [nucleus] + diglyceride (1-16:1, 2-18:1) [nucleus] | several | - | I2GWJ1_TETBL | -
r_3096No1: PI 4,5-P2 phospholipase C (1-18:0, 2-18:1), nucleus (No1) | H2O [nucleus] + 1-phosphatidyl-1D-myo-inositol 4,5-bisphosphate (1-18:0, 2-18:1) [nucleus] + 3.2023e-07 prot_I2GWJ1 [cytoplasm] -> 1D-myo-inositol 1,4,5-trisphosphate [nucleus] + H+ [nucleus] + diglyceride (1-18:0, 2-18:1) [nucleus] | several | - | I2GWJ1_TETBL | -
r_3097No1: PI 4,5-P2 phospholipase C (1-18:1, 2-18:1), nucleus (No1) | H2O [nucleus] + 1-phosphatidyl-1D-myo-inositol 4,5-bisphosphate (1-18:1, 2-18:1) [nucleus] + 3.2023e-07 prot_I2GWJ1 [cytoplasm] -> 1D-myo-inositol 1,4,5-trisphosphate [nucleus] + H+ [nucleus] + diglyceride (1-18:1, 2-18:1) [nucleus] | several | - | I2GWJ1_TETBL | -